# Endocrine and other factor-regulated calcium reabsorption - Neogale vison (American mink)
KEGG pathway nvs04961
Organism: Neogale vison (American mink) (Eukaryotes > Animals > Mammals > Carnivora)
Genes are placed on KEGG's reference pathway by orthology. The organism may not use every step.
Class: Organismal Systems > Excretory system

[Interactions and regulation (reference wiring, genes placed by orthology)]
* PTH activates PTH1R.
* PTH1R activates 122915932 [GNAS]/122915933 [GNAS].
* 122915932 [GNAS]/122915933 [GNAS] activates ADCY6/ADCY9.
* ADCY6/ADCY9 activates 3',5'-Cyclic AMP.
* 3',5'-Cyclic AMP activates PRKACB/PRKACA.
* PRKACB/PRKACA activates TRPV5 by phosphorylation.
* Calcitriol binds VDR.
* VDR induces expression of TRPV5, CALB1 and SLC8A3/SLC8A2/SLC8A1.
* Estradiol-17beta binds ESR1.
* ESR1 induces expression of TRPV5, CALB1, ATP2B1 group (ATP2B1, ATP2B3, ATP2B2, ATP2B4) and SLC8A3/SLC8A2/SLC8A1.
* RAB11A binds TRPV5.
* TRPV5 binds RAB11A.
* KL activates ATP1A1 group (ATP1A1, ATP1A3, ATP1A2, ATP1B4, ATP1B2, ATP1B3, ATP1B1, 122918068 [ATP1A], 122912320 [FXYD2]).
* ATP1A1 group indirectly activates SLC8A3/SLC8A2/SLC8A1.
* KLK1/122913862 [KLK1_2] activates BDKRB2.
* BDKRB2 activates GNAQ.
* GNAQ activates PLCB3/PLCB1/PLCB4.
* PLCB3/PLCB1/PLCB4 activates Diacylglycerol.
* Diacylglycerol activates PRKCA/PRKCB/PRKCG.
* PRKCA/PRKCB/PRKCG activates TRPV5 by phosphorylation.
* KL activates TRPV5.
* Calcium cation binds CALB1.
* Calcium cation dissociates from CALB1.

[Genes]
* 122913862: kallikrein-1-like [K01325; EC 3.4.21.35]
* KLK1 (122913865): kallikrein-1 [K01325; EC 3.4.21.35]
* DNM1 (122917207): dynamin-1 isoform X1 [K01528; EC 3.6.5.5]
* DNM3 (122918492): dynamin-3 isoform X1 [K01528; EC 3.6.5.5]
* 122912320: sodium/potassium-transporting ATPase subunit gamma-like isoform X1 [K01538]
* ATP1A1 (122900372): sodium/potassium-transporting ATPase subunit alpha-1 [K01539; EC 7.2.2.13]
* ATP1A3 (122912004): sodium/potassium-transporting ATPase subunit alpha-3 [K01539; EC 7.2.2.13]
* 122918068: sodium/potassium-transporting ATPase subunit alpha-4 [K01539; EC 7.2.2.13]
* ATP1A2 (122918344): sodium/potassium-transporting ATPase subunit alpha-2 [K01539; EC 7.2.2.13]
* ATP1B4 (122896991): sodium/potassium-transporting ATPase subunit beta [K01540]
* ATP1B2 (122906717): sodium/potassium-transporting ATPase subunit beta [K01540]
* ATP1B3 (122908556): sodium/potassium-transporting ATPase subunit beta [K01540]
* ATP1B1 (122918463): sodium/potassium-transporting ATPase subunit beta [K01540]
* PRKCA (122906063): protein kinase C alpha type [K02677; EC 2.7.11.13]
* BDKRB2 (122893102): B2 bradykinin receptor isoform X1 [K03916]
* PRKACB (122900129): cAMP-dependent protein kinase catalytic subunit beta isoform X1 [K04345; EC 2.7.11.11]
* PRKACA (122909651): cAMP-dependent protein kinase catalytic subunit alpha [K04345; EC 2.7.11.11]
* PTH1R (122909487): parathyroid hormone receptor 1 [K04585]
* 122915932: guanine nucleotide-binding protein G(s) subunit alpha [K04632]
* 122915933: guanine nucleotide-binding protein G(s) subunit alpha [K04632]
* GNAQ (122917675): guanine nucleotide-binding protein G(q) subunit alpha [K04634]
* CLTA (122917465): clathrin light chain A isoform X1 [K04644]
* CLTB (122892504): clathrin light chain B isoform X1 [K04645]
* CLTCL1 (122903170): clathrin heavy chain 2 isoform X1 [K04646]
* CLTC (122906513): clathrin heavy chain 1 isoform X1 [K04646]
* TRPV5 (122905155): transient receptor potential cation channel subfamily V member 5 [K04974]
* PTH (122914269): parathyroid hormone [K05261]
* SLC8A3 (122893739): sodium/calcium exchanger 3 isoform X1 [K05849]
* SLC8A2 (122911896): sodium/calcium exchanger 2 [K05849]
* SLC8A1 (122915128): sodium/calcium exchanger 1 isoform X1 [K05849]
* ATP2B1 (122892461): plasma membrane calcium-transporting ATPase 1 isoform X1 [K05850; EC 7.2.2.10]
* ATP2B3 (122897099): plasma membrane calcium-transporting ATPase 3 isoform X1 [K05850; EC 7.2.2.10]
* ATP2B2 (122909206): plasma membrane calcium-transporting ATPase 2 isoform X1 [K05850; EC 7.2.2.10]
* ATP2B4 (122918815): plasma membrane calcium-transporting ATPase 4 isoform X1 [K05850; EC 7.2.2.10]
* PLCB3 (122913059): 1-phosphatidylinositol 4,5-bisphosphate phosphodiesterase beta-3 [K05858; EC 3.1.4.11]
* PLCB1 (122916255): 1-phosphatidylinositol 4,5-bisphosphate phosphodiesterase beta-1 isoform X1 [K05858; EC 3.1.4.11]
* PLCB4 (122916256): 1-phosphatidylinositol 4,5-bisphosphate phosphodiesterase beta-4 isoform X1 [K05858; EC 3.1.4.11]
* RAB11A (122892988): ras-related protein Rab-11A [K07904]
* ADCY6 (122892410): adenylate cyclase type 6 [K08046; EC 4.6.1.1]
* ADCY9 (122895879): adenylate cyclase type 9 [K08049; EC 4.6.1.1]
* VDR (122891522): vitamin D3 receptor [K08539]
* ESR1 (122903255): estrogen receptor [K08550]
* AP2A1 (122911807): AP-2 complex subunit alpha-1 isoform X1 [K11824]
* AP2A2 (122913237): AP-2 complex subunit alpha-2 isoform X1 [K11824]
* AP2B1 (122906465): AP-2 complex subunit beta isoform X1 [K11825]
* AP2M1 (122908753): AP-2 complex subunit mu [K11826]
* AP2S1 (122911910): AP-2 complex subunit sigma [K11827]
* KL (122907012): klotho [K14756; EC 3.2.1.31]
* CALB1 (122904456): calbindin [K14757]
* PRKCB (122895627): protein kinase C beta type isoform X1 [K19662; EC 2.7.11.13]
* PRKCG (122911685): protein kinase C gamma type [K19663; EC 2.7.11.13]
* DNM2 (122909721): dynamin-2 isoform X1 [K23484; EC 3.6.5.5]
